Longevity regulating pathway - multiple species in Tetrapisispora phaffii
Subsystem of ecModel_batch (Yeast-Species-GEMs, ec_Tetrapisispora_phaffii_GEM), a genome-scale metabolic model of Tetrapisispora phaffii. It holds 8 reactions and 8 genes.

1. adenylate cyclase (r_0147), EC 4.6.1.1
   ATP → 3',5'-cyclic AMP + diphosphate  (cytoplasm)
   Genes: CYR1

2. catalase (r_0256), EC 1.11.1.6
   2 hydrogen peroxide → 2 H2O + oxygen  (peroxisome)
   Genes: CTA1

3. nicotinamidase (r_0781), EC 3.5.1.19
   H2O + nicotinamide → ammonium + nicotinate  (cytoplasm)
   Genes: PNC1

4. NAD nucleosidase nuclear (arm) (arm_r_0767)
   H2O + NAD → pmet_r_0767  (nucleus)
   Genes: SIR2 or HST4 or HST1 or HST3 or HST2

5. NAD nucleosidase nuclear (No1) (r_0767No1)
   pmet_r_0767 [nucleus] + 2.0129e-05 prot_I2H5I4 [cytoplasm] → ADP-ribose [nucleus] + H+ [nucleus] + nicotinamide [nucleus]
   Genes: SIR2

6. NAD nucleosidase nuclear (No2) (r_0767No2)
   pmet_r_0767 [nucleus] + 2.0129e-05 prot_I2H8A0 [cytoplasm] → ADP-ribose [nucleus] + H+ [nucleus] + nicotinamide [nucleus]
   Genes: HST4

7. NAD nucleosidase nuclear (No3) (r_0767No3)
   pmet_r_0767 [nucleus] + 2.0129e-05 prot_I2H9M4 [cytoplasm] → ADP-ribose [nucleus] + H+ [nucleus] + nicotinamide [nucleus]
   Genes: HST3

8. NAD nucleosidase nuclear (No4) (r_0767No4)
   pmet_r_0767 [nucleus] + 2.0129e-05 prot_I2H319 [cytoplasm] → ADP-ribose [nucleus] + H+ [nucleus] + nicotinamide [nucleus]
   Genes: HST2